Oxidative phosphorylation in Aquabacterium soli

Class: Energy metabolism. Proteins placed by automatic annotation (unreviewed entries).

Member: cytochrome-c oxidase (EC 7.1.1.9). Genes: ctaD (EIP75_15475, A0A3R8TRQ7), ccoN (EIP75_22400, A0A426V2B7)
  4 Fe(II)-[cytochrome c] + O2 + 8 H(+)(in) = 4 Fe(III)-[cytochrome c] + 2 H2O + 4 H(+)(out) [RHEA:11436]
Other members. Genes: ccoP (EIP75_22385, A0A3R8YJQ5)
